Organism: Sus scrofa
Source: Rat Genome Database Pathway Ontology annotations
Evidence codes: ISO sequence orthology

Genes annotated directly (1):
- HEY1 (hes related family bHLH transcription factor with YRPW motif 1): ISO PMID:12548545

Pathway: altered Notch signaling pathway involving promoters
An altered Notch signaling pathway due to mutation(s) in the promoters of target gene(s).
Identifier: PW:0000343
Parent terms: is a altered Notch signaling pathway
